Organism: Mannheimia varigena USDA-ARS-USMARC-1296. Proteins placed by automatic annotation (unreviewed entries).

Sub-pathway: FMN from riboflavin (ATP route)
Step 1 of 1: riboflavin kinase (EC 2.7.1.26); FAD synthase (EC 2.7.7.2). Genes: X808_3270 (W0Q7I5)
  riboflavin + ATP = FMN + ADP + H(+) [RHEA:14357]
  FMN + ATP + H(+) = FAD + diphosphate [RHEA:17237]

Pathway: FMN biosynthesis (cofactor biosynthesis) in Mannheimia varigena USDA-ARS-USMARC-1296.
